L-tryptophan biosynthesis in Oryza sativa

Class: Amino-acid biosynthesis. Proteins placed by automatic annotation (unreviewed entries).

Sub-pathway: L-tryptophan from chorismate
Step 5 of 5: tryptophan synthase (EC 4.2.1.20). Genes: trpB (O04225)
  (1S,2R)-1-C-(indol-3-yl)glycerol 3-phosphate + L-serine = D-glyceraldehyde 3-phosphate + L-tryptophan + H2O [RHEA:10532]
